Organism: Paracidovorax konjaci. Proteins placed by automatic annotation (unreviewed entries).

Sub-pathway: pyridoxal 5'-phosphate from pyridoxine 5'-phosphate
Step 1 of 1: pyridoxal 5'-phosphate synthase (EC 1.4.3.5). Genes: pdxH (SAMN04489710_10942, A0A1I1WCA6)
  pyridoxine 5'-phosphate + O2 = pyridoxal 5'-phosphate + H2O2 [RHEA:15149]
  pyridoxamine 5'-phosphate + O2 + H2O = pyridoxal 5'-phosphate + H2O2 + NH4(+) [RHEA:15817]

Pathway: pyridoxal 5'-phosphate salvage (cofactor metabolism) in Paracidovorax konjaci.
